Pathway: Valine, leucine and isoleucine biosynthesis - Candidatus Hydrogenisulfobacillus filiaventi
KEGG pathway hfv00290
Organism: Candidatus Hydrogenisulfobacillus filiaventi (Prokaryotes > Bacteria > Clostridia > Hydrogenisulfobacillus)
Projected from a reference pathway through KEGG orthologs, so not all of it need apply to this organism.
Class: Metabolism > Amino acid metabolism

Leucine biosynthesis, 2-oxoisovalerate => 2-oxoisocaproate (module M00432, complete in this genome):
1) 3-Methyl-2-oxobutanoic acid + Acetyl-CoA => alpha-Isopropylmalate. alpha-Isopropylmalate + CoA <=> Acetyl-CoA + 3-Methyl-2-oxobutanoic acid + H2O (R01213, EC 2.3.3.13). Catalysed by 2-isopropylmalate synthase: leuA (R50_0812), cimA (R50_2652).
2) alpha-Isopropylmalate <=> (2R,3S)-3-Isopropylmalate. alpha-Isopropylmalate <=> 2-Isopropylmaleate + H2O (R03968, EC 4.2.1.33). Catalysed by 3-isopropylmalate/(R)-2-methylmalate dehydratase large subunit: leuC (R50_1801); 3-isopropylmalate/(R)-2-methylmalate dehydratase small subunit: leuD (R50_1800). Then: (2R,3S)-3-Isopropylmalate <=> 2-Isopropylmaleate + H2O (R04001, EC 4.2.1.33). Catalysed by 3-isopropylmalate/(R)-2-methylmalate dehydratase large subunit: leuC; 3-isopropylmalate/(R)-2-methylmalate dehydratase small subunit: leuD.
3) (2R,3S)-3-Isopropylmalate => 4-Methyl-2-oxopentanoate. (2R,3S)-3-Isopropylmalate + NAD+ <=> (2S)-2-Isopropyl-3-oxosuccinate + NADH + H+ (R04426, EC 1.1.1.85). Catalysed by 3-isopropylmalate dehydrogenase: leuB (R50_0813). Then: 4-Methyl-2-oxopentanoate + CO2 <=> (2S)-2-Isopropyl-3-oxosuccinate (R01652). Non-enzymatic.

Valine/isoleucine biosynthesis, pyruvate => valine / 2-oxobutanoate => isoleucine (module M00019, partly present):
1) Pyruvate => (S)-2-Acetolactate. (S)-2-Acetolactate + CO2 <=> 2 Pyruvate (R00226, EC 2.2.1.6). Catalysed by acetolactate synthase I/II/III large subunit: ilvB (R50_0814).
2) (S)-2-Acetolactate <=> 3-Hydroxy-3-methyl-2-oxobutanoic acid (R05071, EC 1.1.1.86). Catalysed by ketol-acid reductoisomerase: ilvC (R50_0811).
3) 3-Hydroxy-3-methyl-2-oxobutanoic acid <=> (R)-2,3-Dihydroxy-3-methylbutanoate. (R)-2,3-Dihydroxy-3-methylbutanoate + NADP+ <=> 3-Hydroxy-3-methyl-2-oxobutanoic acid + NADPH + H+ (R04440, EC 1.1.1.86). Catalysed by ketol-acid reductoisomerase: ilvC.
Alternative to steps 2-3: (S)-2-Acetolactate => (R)-2,3-Dihydroxy-3-methylbutanoate. (R)-2,3-Dihydroxy-3-methylbutanoate + NADP+ <=> (S)-2-Acetolactate + NADPH + H+ (R04439, EC 1.1.1.86). Catalysed by ketol-acid reductoisomerase: ilvC.
4) (R)-2,3-Dihydroxy-3-methylbutanoate => 3-Methyl-2-oxobutanoic acid. (R)-2,3-Dihydroxy-3-methylbutanoate <=> 3-Methyl-2-oxobutanoic acid + H2O (R04441, EC 4.2.1.9). Catalysed by dihydroxy-acid dehydratase: ilvD (R50_0815).
5) 3-Methyl-2-oxobutanoic acid => L-Valine. L-Valine + 2-Oxoglutarate <=> 3-Methyl-2-oxobutanoic acid + L-Glutamate (R01214, EC 2.6.1.42). Catalysed by branched-chain amino acid aminotransferase: ilvE (R50_0816), ilvE (R50_2305).
6) New starting compound: 2-Oxobutanoate => (S)-2-Aceto-2-hydroxybutanoate. Pyruvate + 2-Oxobutanoate <=> (S)-2-Aceto-2-hydroxybutanoate + CO2 (R08648, EC 2.2.1.6). Catalysed by acetolactate synthase I/II/III large subunit: ilvB.
7) (S)-2-Aceto-2-hydroxybutanoate <=> (R)-3-Hydroxy-3-methyl-2-oxopentanoate (R05069, EC 1.1.1.86). Catalysed by ketol-acid reductoisomerase: ilvC.
8) (R)-3-Hydroxy-3-methyl-2-oxopentanoate <=> (R)-2,3-Dihydroxy-3-methylpentanoate. (R)-2,3-Dihydroxy-3-methylpentanoate + NADP+ <=> (R)-3-Hydroxy-3-methyl-2-oxopentanoate + NADPH + H+ (R05068, EC 1.1.1.86). Catalysed by ketol-acid reductoisomerase: ilvC.
9) (R)-2,3-Dihydroxy-3-methylpentanoate => (S)-3-Methyl-2-oxopentanoic acid. (R)-2,3-Dihydroxy-3-methylpentanoate <=> (S)-3-Methyl-2-oxopentanoic acid + H2O (R05070, EC 4.2.1.9). Catalysed by dihydroxy-acid dehydratase: ilvD.
10) (S)-3-Methyl-2-oxopentanoic acid => L-Isoleucine. L-Isoleucine + 2-Oxoglutarate <=> (S)-3-Methyl-2-oxopentanoic acid + L-Glutamate (R02199, EC 2.6.1.42). Catalysed by branched-chain amino acid aminotransferase: ilvE.

Isoleucine biosynthesis, pyruvate => 2-oxobutanoate (module M00535, partly present):
1) Pyruvate => (R)-2-Methylmalate. Reaction R07399. No gene is listed for this step.
2) (R)-2-Methylmalate => 2-Methylmaleate. (R)-2-Methylmalate <=> 2-Methylmaleate + H2O (R03896, EC 4.2.1.35). Catalysed by 3-isopropylmalate/(R)-2-methylmalate dehydratase large subunit: leuC; 3-isopropylmalate/(R)-2-methylmalate dehydratase small subunit: leuD.
3) 2-Methylmaleate => D-erythro-3-Methylmalate. 2-Methylmaleate + H2O <=> D-erythro-3-Methylmalate (R03898, EC 4.2.1.35). Catalysed by 3-isopropylmalate/(R)-2-methylmalate dehydratase large subunit: leuC; 3-isopropylmalate/(R)-2-methylmalate dehydratase small subunit: leuD.
4) D-erythro-3-Methylmalate => 2-Oxobutanoate. 2-Oxobutanoate + CO2 + NADH + H+ <=> D-erythro-3-Methylmalate + NAD+ (R00994, EC 1.1.1.85). Catalysed by 3-isopropylmalate dehydrogenase: leuB.

Further reactions:
L-Threonine => 2-Oxobutanoate. L-Threonine <=> 2-Oxobutanoate + Ammonia (R00996, EC 4.3.1.19). Catalysed by threonine dehydratase: tdcB (R50_2628).
3-Methyl-2-oxobutanoic acid => L-Valine. L-Valine + H2O + NAD+ <=> 3-Methyl-2-oxobutanoic acid + Ammonia + NADH + H+ (R01434, EC 1.4.1.9). Catalysed by leucine dehydrogenase: bcd (R50_1159).
(S)-3-Methyl-2-oxopentanoic acid => L-Isoleucine. L-Isoleucine + NAD+ + H2O <=> (S)-3-Methyl-2-oxopentanoic acid + Ammonia + NADH + H+ (R02196, EC 1.4.1.9). Catalysed by leucine dehydrogenase: bcd.
L-Leucine <=> 4-Methyl-2-oxopentanoate. L-Leucine + H2O + NAD+ <=> 4-Methyl-2-oxopentanoate + Ammonia + NADH + H+ (R01088, EC 1.4.1.9). Catalysed by leucine dehydrogenase: bcd.
L-Leucine <=> 4-Methyl-2-oxopentanoate. L-Leucine + 2-Oxoglutarate <=> 4-Methyl-2-oxopentanoate + L-Glutamate (R01090, EC 2.6.1.42). Catalysed by branched-chain amino acid aminotransferase: ilvE.

Modules complete in this genome:
Leucine biosynthesis, 2-oxoisovalerate => 2-oxoisocaproate (M00432)
